L-isoleucine biosynthesis in Lacipirellula parvula

Class: Amino-acid biosynthesis. Proteins placed by automatic annotation (unreviewed entries).

Sub-pathway: 2-oxobutanoate from L-threonine
Step 1 of 1: threonine ammonia-lyase (EC 4.3.1.19). Genes: ilvA (PLANPX_0404, A0A5K7X4Q2)
  L-threonine = 2-oxobutanoate + NH4(+) [RHEA:22108]

Sub-pathway: 2-oxobutanoate from pyruvate
Step 1 of 3: (R)-citramalate synthase (EC 2.3.3.21). Genes: PLANPX_1299 (A0A5K7X771)
  pyruvate + acetyl-CoA + H2O = (3R)-citramalate + CoA + H(+) [RHEA:19045]

Sub-pathway: L-isoleucine from 2-oxobutanoate
Step 1 of 4: acetolactate synthase (EC 2.2.1.6). Genes: PLANPX_0567 (A0A5K7X3K8), PLANPX_6163 (A0A5K7XM91)
  2 pyruvate + H(+) = (2S)-2-acetolactate + CO2 [RHEA:25249]
Step 2 of 4: ketol-acid reductoisomerase (NADP(+)) (EC 1.1.1.86); ketol-acid reductoisomerase [NAD(P)(+)] (EC 1.1.1.383). Genes: ilvC (PLANPX_6161, A0A5K7XRH4)
  (2R)-2,3-dihydroxy-3-methylbutanoate + NADP(+) = (2S)-2-acetolactate + NADPH + H(+) [RHEA:22068]
  (2R,3R)-2,3-dihydroxy-3-methylpentanoate + NADP(+) = (S)-2-ethyl-2-hydroxy-3-oxobutanoate + NADPH + H(+) [RHEA:13493]
Step 3 of 4: dihydroxy-acid dehydratase (EC 4.2.1.9). Genes: ilvD (PLANPX_5515, A0A5K7XMM6)
  (2R)-2,3-dihydroxy-3-methylbutanoate = 3-methyl-2-oxobutanoate + H2O [RHEA:24809]
  (2R,3R)-2,3-dihydroxy-3-methylpentanoate = (S)-3-methyl-2-oxopentanoate + H2O [RHEA:27694]
Step 4 of 4: branched-chain-amino-acid transaminase (EC 2.6.1.42). Genes: ilvE (PLANPX_1762, A0A5K7X6E7)
  L-valine + 2-oxoglutarate = 3-methyl-2-oxobutanoate + L-glutamate [RHEA:24813]
  L-leucine + 2-oxoglutarate = 4-methyl-2-oxopentanoate + L-glutamate [RHEA:18321]
  L-isoleucine + 2-oxoglutarate = (S)-3-methyl-2-oxopentanoate + L-glutamate [RHEA:24801]
